One subsystem of KBase model GCF_000304355.2, a genome-scale metabolic model of Methanoculleus bourgensis MS2: 5 reactions and 3 genes.
The model file names no subsystems; reactions are grouped by the subsystem or pathway that their identifiers have in BiGG, VMH, KEGG or MetaCyc, so a group may be only a fragment of its pathway.

1. dTTP:alpha-D-glucose-1-phosphate thymidylyltransferase, EC 2.7.7.24
   Glucose-1-phosphate + TTP ⇌ PPi + dTDPglucose  (cytosol)
   Genes: glmU

2. dTDPglucose 4,6-hydro-lyase, EC 4.2.1.46
   dTDPglucose → H2O + dTDP-4-oxo-6-deoxy-D-glucose  (cytosol)
   Genes: BN140_RS08955

3. dTDP-4-dehydro-6-deoxy-D-glucose 3,5-epimerase, EC 5.1.3.13
   dTDP-4-oxo-6-deoxy-D-glucose → dTDP-4-oxo-L-rhamnose  (cytosol)

4. dTDP-6-deoxy-L-mannose:NADP+ 4-oxidoreductase, EC 1.1.1.133
   NADPH + H+ + dTDP-4-oxo-L-rhamnose → NADP + dTDP-rhamnose  (cytosol)

5. 1D-myo-Inositol 3-phosphate phosphohydrolase, EC 3.1.3.25
   H2O + Inositol 3-phosphate → Phosphate + L-Inositol  (cytosol)
   Genes: BN140_RS09490

Subsystem: Streptomycin biosynthesis